One subsystem of EMBL GEMs Ferrimonas futtsuensis DSM 18154, a genome-scale metabolic model of Ferrimonas futtsuensis DSM 18154: 5 reactions.
The model file names no subsystems; reactions are grouped by the subsystem or pathway that their identifiers have in BiGG, VMH, KEGG or MetaCyc, so a group may be only a fragment of its pathway.

reaction | equation | compartment | EC | gene rule | PMID
Benzylsuccinyl-CoA dehydrogenase | Flavin adenine dinucleotide reduced + E-Phenylitaconyl-CoA → Flavin adenine dinucleotide oxidized + Benzylsuccinyl-CoA | cytosol | - | - | -
Benzylsuccinate CoA-transferase | Succinyl-CoA + Benzylsuccinate ⇌ Succinate + Benzylsuccinyl-CoA | cytosol | 2.8.3.15 | - | -
Benzylsuccinate synthase | Fumarate + Toluene ⇌ Benzylsuccinate | cytosol | 4.1.99.11 | - | -
Phenylitaconyl-CoA hydratase | H2O + E-Phenylitaconyl-CoA ⇌ (Hydroxymethylphenyl)succinyl-CoA | cytosol | 4.2.1.- | - | -
2-[hydroxy(phenyl)methyl]-succinyl-CoA dehydrogenase | Nicotinamide adenine dinucleotide + (Hydroxymethylphenyl)succinyl-CoA ⇌ H+ + Nicotinamide adenine dinucleotide - reduced + O-Succinylbenzoyl-CoA | cytosol | - | - | -

Subsystem: Aromatic Compound degradation